N-acetylneuraminate metabolism in Drymodes brunneopygia

Class: Amino-sugar metabolism. Proteins placed by automatic annotation (unreviewed entries).

Member: N-acylneuraminate cytidylyltransferase (EC 2.7.7.43). Genes: Cmas (DRYBRU_R01376, A0A7L3KNF3)
  an N-acylneuraminate + CTP = a CMP-N-acyl-beta-neuraminate + diphosphate [RHEA:11344]
